AMP biosynthesis via de novo pathway in Paenalicyclobacillus ferrooxydans

Class: Purine metabolism. Proteins placed by automatic annotation (unreviewed entries).

Sub-pathway: AMP from IMP
Step 1 of 2: adenylosuccinate synthase (EC 6.3.4.4). Genes: purA (AN477_16625, A0A0P9CHT5)
  IMP + L-aspartate + GTP = N(6)-(1,2-dicarboxyethyl)-AMP + GDP + phosphate + 2 H(+) [RHEA:15753]
Step 2 of 2: adenylosuccinate lyase (EC 4.3.2.2). Genes: AN477_04475 (A0A0N8PPR0)
  (2S)-2-[5-amino-1-(5-phospho-beta-D-ribosyl)imidazole-4-carboxamido]succinate = 5-amino-1-(5-phospho-beta-D-ribosyl)imidazole-4-carboxamide + fumarate [RHEA:23920]
  N(6)-(1,2-dicarboxyethyl)-AMP = fumarate + AMP [RHEA:16853]
